# Phytohormone action > ethylene > perception and signal transduction > receptor regulatory factor (TRP1)

Organism: Micromonas commoda
Source: MapMan bin assignment (PLAZA 5.0)

Genes assigned to this bin (1):
- MCO12G083

Identifier: 11.5.2.3
Parent bin: Phytohormone action > ethylene > perception and signal transduction
